Organism: Caloramator E03, genome GCF_006016075.1 (Clostridia); 1 of 6 orthologous groups of one pathway present.

- ChiX, Type X secretion system peptidoglycan hydrolase component ChiX (COG6078): FDN13_RS11055 (WP_243120213.1, 317 aa)
Not found in this genome: ChiW (COG6077), ChiY (COG6079), ChiZ (COG6080), LydA (COG6081), ZliS (COG3926)

Pathway or system: Type X secretion system.
